A KEGG organism pathway
Organism: Pseudomonas tensinigenes (Prokaryotes > Bacteria > other Gammaproteobacteria > Pseudomonas)
Projected from a reference pathway through KEGG orthologs, so not all of it need apply to this organism.

Interactions and regulation (reference wiring, genes placed by orthology)
Key: -> activation, -| inhibition, => induced expression, =| repressed expression, --- binding, -+- dissociation, ..> indirect effect, -/- lost interaction, ... state change.
Orthophosphate is linked to phoR (relation type not given)
phoR -> phoB (phosphorylation)
Magnesium cation is linked to HU718_022795 [phoQ] (relation type not given)
HU718_022795 [phoQ] -> HU718_022800 [phoP] (phosphorylation)
HU718_022800 [phoP] => HU718_010120 [pagO]
Polymyxin B is linked to HU718_022795 [phoQ] (relation type not given)
Potassium cation is linked to HU718_002315 [envZ] (relation type not given)
HU718_002315 [envZ] -> ompR (phosphorylation)
HU718_022820 [rstB] -> HU718_022825 [rstA] (phosphorylation)
creC -> creB (phosphorylation)
HU718_008610 [cpxR] => HU718_007995 [degP]
D-Glucose is linked to HU718_019440 [rcsC]/HU718_019450 [rcsC] (relation type not given)
csrA => HU718_022715 [barA]
HU718_022715 [barA] -> uvrY (phosphorylation)
Copper is linked to HU718_002005 [cusS] group (HU718_002005 [cusS], HU718_018285 [cusS], HU718_019345 [cusS], HU718_020700 [cusS], HU718_025190 [cusS]) (relation type not given)
HU718_002005 [cusS] group -> HU718_002000 [cusR] group (HU718_002000 [cusR], HU718_018280 [cusR], HU718_019340 [cusR], HU718_020695 [cusR], HU718_025185 [cusR]) (phosphorylation)
HU718_010600 [evgS]/HU718_015235 [evgS]/HU718_021475 [evgS] -> HU718_010595 [evgA]/HU718_021470 [evgA]/HU718_024375 [evgA] (phosphorylation)
L-Noradrenaline/L-Adrenaline -> HU718_012345 [qseC]/HU718_021105 [qseC]
HU718_012345 [qseC]/HU718_021105 [qseC] -> HU718_012350 [qseB]/HU718_021110 [qseB] (phosphorylation)
HU718_012350 [qseB]/HU718_021110 [qseB] => HU718_008875 [fliC]; HU718_009045 [fliA]; motA/HU718_009070 [motA]
Potassium cation -> HU718_021745 [kdpD]
HU718_021745 [kdpD] -> HU718_021740 [kdpE] (phosphorylation)
HU718_021740 [kdpE] => kdpA; kdpB; kdpC; kdpF
HU718_007950 [tctE] -> HU718_007945 [tctD] (phosphorylation)
HU718_007945 [tctD] => HU718_007925 [tctA]; HU718_007930 [tctB]; HU718_007935 [tctC]
L-Noradrenaline/L-Adrenaline is linked to HU718_012345 [qseC]/HU718_021105 [qseC] (relation type not given)
Colistin (INN)/Polymyxin B (INN) is linked to HU718_012220 [parS] (relation type not given)
HU718_012220 [parS] -> HU718_012215 [parR] (phosphorylation)
Fe-enterobactin is linked to HU718_022705 [pfeS] (relation type not given)
HU718_022705 [pfeS] -> HU718_022710 [pfeR] (phosphorylation)
HU718_029430 [algR] => HU718_005910 [algD]

Genes
phoR (HU718_000490): phosphate regulon sensor histidine kinase PhoR [K07636; EC 2.7.13.3]
phoB (HU718_000485): phosphate regulon transcriptional regulator PhoB [K07657]
HU718_003335: alkaline phosphatase family protein [K01113; EC 3.1.3.1]
[EC:3.1.3.1]
HU718_005095: alkaline phosphatase [K01113; EC 3.1.3.1]
family: protein [K01113; EC 3.1.3.1]
HU718_000530: phosphate ABC transporter substrate-binding protein PstS [K02040]
HU718_019495: phosphate ABC transporter substrate-binding/OmpA family protein [K02040]
HU718_022795: HAMP domain-containing protein [K07637; EC 2.7.13.3]
HU718_022800: response regulator transcription factor [K07660]
HU718_010120: EamA family transporter [K07790]
HU718_002315: HAMP domain-containing protein [K07638; EC 2.7.13.3]
ompR (HU718_002310): two-component system response regulator OmpR [K07659]
HU718_008610: response regulator transcription factor [K07662]
HU718_022820: HAMP domain-containing protein [K07639; EC 2.7.13.3]
HU718_022825: response regulator [K07661]
HU718_007995: DegQ family serine endoprotease [K04771; EC 3.4.21.107]
creC (HU718_028000): two-component system sensor histidine kinase CreC [K07641; EC 2.7.13.3]
creB (HU718_028005): two-component system response regulator CreB [K07663]
HU718_016240: MdtA/MuxA family multidrug efflux RND transporter periplasmic adaptor subunit [K07799]
HU718_016235: MdtB/MuxB family multidrug efflux RND transporter permease subunit [K07788]
HU718_016230: efflux RND transporter permease subunit [K07789]
arnB (HU718_015600): UDP-4-amino-4-deoxy-L-arabinose aminotransferase [K07806; EC 2.6.1.87]
HU718_002005: heavy metal sensor histidine kinase [K07644; EC 2.7.13.3]
HU718_018285: heavy metal sensor histidine kinase [K07644; EC 2.7.13.3]
HU718_019345: heavy metal sensor histidine kinase [K07644; EC 2.7.13.3]
HU718_020700: heavy metal sensor histidine kinase [K07644; EC 2.7.13.3]
HU718_025190: heavy metal sensor histidine kinase [K07644; EC 2.7.13.3]
HU718_002000: heavy metal response regulator transcription factor [K07665]
HU718_018280: heavy metal response regulator transcription factor [K07665]
HU718_019340: heavy metal response regulator transcription factor [K07665]
HU718_020695: heavy metal response regulator transcription factor [K07665]
HU718_025185: heavy metal response regulator transcription factor [K07665]
uraH (HU718_001990): hydroxyisourate hydrolase [K07127; EC 3.5.2.17]
uraH (HU718_009780): hydroxyisourate hydrolase [K07127; EC 3.5.2.17]
msrP (HU718_025845): protein-methionine-sulfoxide reductase catalytic subunit MsrP [K07147; EC 1.8.-.-]
msrQ (HU718_025840): protein-methionine-sulfoxide reductase heme-binding subunit MsrQ [K17247]
HU718_012345: sensor histidine kinase N-terminal domain-containing protein [K07645; EC 2.7.13.3]
HU718_021105: sensor histidine kinase N-terminal domain-containing protein [K07645; EC 2.7.13.3]
HU718_012350: response regulator [K07666]
HU718_021110: response regulator [K07666]
HU718_008875: flagellin FliC [K02406]
HU718_009045: RNA polymerase sigma factor FliA [K02405]
motA (HU718_003575): flagellar motor stator protein MotA [K02556]
HU718_009070: flagellar motor protein [K02556]
HU718_021745: sensor histidine kinase KdpD [K07646; EC 2.7.13.3]
HU718_021740: response regulator [K07667]
kdpA (HU718_021760): potassium-transporting ATPase subunit KdpA [K01546]
kdpB (HU718_021755): potassium-transporting ATPase subunit KdpB [K01547; EC 7.2.2.6]
kdpC (HU718_021750): potassium-transporting ATPase subunit KdpC [K01548]
kdpF (HU718_021765): K(+)-transporting ATPase subunit F [K01545]
HU718_007950: sensor histidine kinase N-terminal domain-containing protein [K07649; EC 2.7.13.3]
HU718_007945: response regulator [K07774]
HU718_007925: tripartite tricarboxylate transporter permease [K07793]
HU718_007930: tripartite tricarboxylate transporter TctB family protein [K07794]
HU718_007935: tripartite tricarboxylate transporter substrate binding protein [K07795]
HU718_001420: COX15/CtaA family protein [K02259; EC 1.17.99.9]
dnaA (HU718_001045): chromosomal replication initiator protein DnaA [K02313]
mprF (HU718_007135): bifunctional lysylphosphatidylglycerol flippase/synthetase MprF [K14205; EC 2.3.2.3]
HU718_012220: HAMP domain-containing protein [K18072; EC 2.7.13.3]
HU718_012215: response regulator [K18073]
HU718_011705: VanW family protein [K18346]
HU718_022705: sensor histidine kinase [K19609; EC 2.7.13.3]
HU718_022710: response regulator transcription factor [K19610]
HU718_012875: CoA ester lyase [K01644; EC 4.1.3.34]
HU718_029430: LytTR family DNA-binding domain-containing protein [K08083]
HU718_005910: UDP-glucose/GDP-mannose dehydrogenase family protein [K00066; EC 1.1.1.132]
HU718_019440: response regulator [K07677; EC 2.7.13.3]
HU718_019450: response regulator [K07677; EC 2.7.13.3]
HU718_015230: response regulator transcription factor [K07687]
HU718_019455: LuxR C-terminal-related transcriptional regulator [K07687]
HU718_022715: response regulator [K07678; EC 2.7.13.3]
uvrY (HU718_013925): UvrY/SirA/GacA family response regulator transcription factor [K07689]
csrA (HU718_010910): carbon storage regulator CsrA [K03563]
csrA (HU718_022080): carbon storage regulator CsrA [K03563]
csrA (HU718_023200): carbon storage regulator CsrA [K03563]
HU718_010600: transporter substrate-binding domain-containing protein [K07679; EC 2.7.13.3]
HU718_015235: transporter substrate-binding domain-containing protein [K07679; EC 2.7.13.3]
HU718_021475: transporter substrate-binding domain-containing protein [K07679; EC 2.7.13.3]
HU718_010595: response regulator transcription factor [K07690]
HU718_021470: response regulator transcription factor [K07690]
HU718_024375: response regulator transcription factor [K07690]
HU718_019895: beta-lactamase [K01467; EC 3.5.2.6]

Compounds on the reference map, across all species
Oxygen; Orthophosphate; Pyruvate; L-Glutamate; D-Glucose; Manganese; Oxaloacetate; Zinc cation; Succinate; L-Aspartate; L-Glutamine; Copper; Nitrite; D-Glucose 6-phosphate; Fumarate; (S)-Malate; Citrate; Acetoacetate; CO; Potassium cation; Nitrate; Hydrogen; Nickel; Magnesium cation; Ubiquinone; Nitric oxide; L-Noradrenaline; Nitrogen; L-Adrenaline; Menaquinone; L-Fucose; Trimethylamine N-oxide; Bacitracin; Tetrathionate; (3R)-3-Hydroxydodecanoyl-[acyl-carrier protein]; 2-Demethylmenaquinone; Fe-enterobactin; Vancomycin; Lead; Polymyxin B; N-(3-(S)-Hydroxybutyryl)homoserine lactone; 3-Hydroxy-palmitic acid methyl ester; Ramoplanin A2; Colistin sulfate; Fe3+; AI-2; 3',5'-Cyclic diGMP; CAI-1; 12-Methyltetradecanoic acid; cis-11-Methyl-2-dodecenoic acid; AIP-1; CSP; AIP-2; AIP-3; AIP-4; AgrD1 peptide

The pathway described above: Two-component system - Pseudomonas tensinigenes
KEGG pathway ptz02020
Class: Environmental Information Processing > Signal transduction

Two-component signal transduction systems enable bacteria to sense, respond, and adapt to changes in their environment or in their intracellular state. Each two-component system consists of a sensor protein-histidine kinase (HK) and a response regulator (RR). In the prototypical two-component pathway, the sensor HK phosphorylates its own conserved His residue in response to a signal(s) in the environment. Subsequently, the phosphoryl group of HK is transferred onto a specific Asp residue on the RR. The activated RR can then effect changes in cellular physiology, often by regulating gene expression. Two-component pathways thus often enable cells to sense and respond to stimuli by inducing changes in transcription.

Related pathways
Oxidative phosphorylation; Peptidoglycan biosynthesis; Nitrogen metabolism; Bacterial chemotaxis; Flagellar assembly; Bacterial secretion system
